# Lysosome - Pontibacter sp. SGAir0037
KEGG pathway pont04142
Organism: Pontibacter sp. SGAir0037 (Prokaryotes > Bacteria > Bacteroidota > Pontibacter)
The steps and any description are KEGG's general ones. This genome's genes are matched to them by orthology.
Only part of this genome's gene assignments is listed here.
Class: Cellular Processes > Transport and catabolism

Genes:
  C1N53_13495: glucosylceramidase [K01201; EC 3.2.1.45]
  C1N53_13500: glucosylceramidase [K01201; EC 3.2.1.45]
  C1N53_02565: beta-N-acetylhexosaminidase [K12373; EC 3.2.1.52]
  C1N53_06170: beta-N-acetylhexosaminidase [K12373; EC 3.2.1.52]
